Protein homeostasis > proteolysis > metallopeptidase activities > carboxypeptidase activities > M14-class carboxypeptidase
Solanum lycopersicum, MapMan bin assignment (PLAZA 5.0)

Identifier: 19.4.5.7.1
Parent bin: Protein homeostasis > proteolysis > metallopeptidase activities > carboxypeptidase activities

Genes assigned to this bin (1):
- LOC101256970 (uncharacterized LOC101256970)
